Pathway: Carbon fixation pathways in prokaryotes - Sphingomonas qomolangmaensis
KEGG pathway sqo00720
Organism: Sphingomonas qomolangmaensis (Prokaryotes > Bacteria > Alphaproteobacteria > Sphingomonas)
Derived from the reference map by orthology, which does not show that the pathway is active here.
Class: Metabolism > Energy metabolism

Carbon fixation is an important pathway for autotrophs living in various environments. Plants and cyanobacteria fix CO2 as organic compounds using solar energy mainly by the reductive pentose phosphate cycle (also called Calvin cycle, Calvin-Benson cycle, or Calvin-Benson-Bassham cycle). There are, at least, five additional carbon fixation pathways known to exist in autotrophic bacteria and archaea, which differ in reducing compounds, energy source, and oxygen sensitivity of enzymes. (i) The reductive citric acid cycle (Arnon-Buchanan cycle) is found in microaerophiles and anaerobes, such as green sulfur bacteria. In one complete turn of this cycle, four molecules of CO2 are fixed by the enzymes that are sensitive to oxygen, resulting in the production of one molecule of oxaloacetate, which is itself an intermediate of the cycle. (ii) The reductive acetyl-CoA pathway (Wood-Ljungdahl pathway) is found in strictly anaerobic bacteria and archaea (Proteobacteria, Planctomycetes, Spirochaetes, and Euryarchaeota), some of which are methane-forming. A bifunctional enzyme, carbon monoxide dehydrogenase/acetyl-CoA synthase, catalyzes the reactions from CO2 to CO and from CO2 to a methyl group, and then to generate acetyl-CoA. (iii) The 3-hydroxypropionate bicycle is found in some green non-sulphur bacteria of the family Chloroflexaceae. In one complete turn of this bicycle, three molecules of bicarbonate are converted into one molecule of pyruvate. In addition, this bicycle provides the secondary benefit of useful intermediates for biosynthesis: acetyl-CoA, glyoxylate, and succinyl-CoA. (iv) The hydroxypropionate-hydroxybutyrate cycle is found in aerobic Crenarchaeota, Acidianus, Metallosphaera, and Sulfolobales. Some of the intermediates and the carboxylation reactions are the same as in the 3-hydroxypropionate bicycle. One complete turn of this cycle generates two molecules of acetyl-CoA, one of which is reutilized in the the cycle and the other is removed for cell material biosynthesis. (v) The dicarboxylate-hydroxybutyrate cycle was named after its intermediates: succinate (a kind of dicarboxylate) and hydroxybutyrate. This cycle has been found only in Ignicoccus hospitals, a strictly anaerobic hyperthermophilic archaea. Recent genome study suggests that this cycle may exist in Desulfurococcales (to which Ignicoccus belongs) and Thermoproteales (a taxon close to the origin of archaea). The first half of the cycle, from acetyl-CoA to succinate-CoA, corresponds to the reductive citric acid cycle and the latter half of the cycle, from succinate-CoA to two molecules of acetyl-CoA, corresponds to the hydroxypropionate-hydroxybutyrate cycle.

Reductive citrate cycle (Arnon-Buchanan cycle) (module M00173, partly present):
1. Acetyl-CoA => Pyruvate. Reaction R01196 or R10866. No gene is listed for this step.
2. Pyruvate => Phosphoenolpyruvate. ATP + Pyruvate + Orthophosphate <=> AMP + Phosphoenolpyruvate + Diphosphate (R00206, EC 2.7.9.1). Catalysed by pyruvate, orthophosphate dikinase: ppdK (NMP03_09230).
3. Phosphoenolpyruvate => Oxaloacetate. Orthophosphate + Oxaloacetate <=> H2O + Phosphoenolpyruvate + CO2 (R00345, EC 4.1.1.31). Catalysed by phosphoenolpyruvate carboxylase: ppc (NMP03_12710).
4. Oxaloacetate => (S)-Malate. (S)-Malate + NAD+ <=> Oxaloacetate + NADH + H+ (R00342, EC 1.1.1.37). Catalysed by malate dehydrogenase: mdh (NMP03_16005).
5. (S)-Malate <=> Fumarate. (S)-Malate <=> Fumarate + H2O (R01082, EC 4.2.1.2). Catalysed by fumarate hydratase, class I: NMP03_13565; fumarate hydratase, class II: fumC (NMP03_08905).
6. Fumarate <=> Succinate. Quinone + Succinate <=> Hydroquinone + Fumarate (R02164, EC 1.3.5.1). Catalysed by succinate dehydrogenase flavoprotein subunit: sdhA (NMP03_16030); succinate dehydrogenase iron-sulfur subunit: NMP03_16020; succinate dehydrogenase cytochrome b subunit: sdhC (NMP03_16040); succinate dehydrogenase membrane anchor subunit: sdhD (NMP03_16035).
7. Succinate => Succinyl-CoA. ATP + Succinate + CoA <=> ADP + Orthophosphate + Succinyl-CoA (R00405, EC 6.2.1.5). Catalysed by succinyl-CoA synthetase alpha subunit: sucD (NMP03_15995); succinyl-CoA synthetase beta subunit: sucC (NMP03_12625).
8. Succinyl-CoA => 2-Oxoglutarate. Reaction R01197. No gene is listed for this step.
9. 2-Oxoglutarate => Isocitrate. Isocitrate + NADP+ <=> 2-Oxoglutarate + CO2 + NADPH + H+ (R00267, EC 1.1.1.42). Catalysed by isocitrate dehydrogenase: NMP03_04105.
10. Isocitrate => cis-Aconitate. Isocitrate <=> cis-Aconitate + H2O (R01900, EC 4.2.1.3). Catalysed by aconitate hydratase: acnA (NMP03_10000).
11. cis-Aconitate => Citrate. Citrate <=> cis-Aconitate + H2O (R01325, EC 4.2.1.3). Catalysed by aconitate hydratase: acnA.
12. Citrate => (3S)-Citryl-CoA. Reaction R01322. No gene is listed for this step.
13. (3S)-Citryl-CoA => Oxaloacetate + Acetyl-CoA. Reaction R00354. No gene is listed for this step.

Further reactions:
  Acetyl-CoA => Malonyl-CoA. ATP + Acetyl-CoA + HCO3- <=> ADP + Orthophosphate + Malonyl-CoA (R00742, EC 6.4.1.2). Catalysed by acetyl-CoA carboxylase, biotin carboxylase subunit: accC (NMP03_08320); acetyl-CoA carboxylase carboxyl transferase subunit alpha: NMP03_08580; acetyl-CoA carboxylase carboxyl transferase subunit beta: accD (NMP03_05740); acetyl-CoA carboxylase biotin carboxyl carrier protein: accB (NMP03_08315).
  (S)-Methylmalonyl-CoA => (R)-Methylmalonyl-CoA. (R)-Methylmalonyl-CoA <=> (S)-Methylmalonyl-CoA (R02765, EC 5.1.99.1). Catalysed by methylmalonyl-CoA/ethylmalonyl-CoA epimerase: mce (NMP03_08505).
  (R)-Methylmalonyl-CoA <=> Succinyl-CoA (R00833, EC 5.4.99.2). Catalysed by methylmalonyl-CoA mutase: scpA (NMP03_08495).
  Acetoacetyl-CoA => Acetyl-CoA. 2 Acetyl-CoA <=> CoA + Acetoacetyl-CoA (R00238, EC 2.3.1.9). Catalysed by acetyl-CoA C-acetyltransferase: NMP03_00520, NMP03_06725, NMP03_09600, NMP03_13000.
  Formate + Tetrahydrofolate => 10-Formyltetrahydrofolate. Tetrahydrofolate + Formate + ATP <=> ADP + Orthophosphate + 10-Formyltetrahydrofolate (R00943, EC 6.3.4.3). Catalysed by formate--tetrahydrofolate ligase: NMP03_02815.
  10-Formyltetrahydrofolate => 5,10-Methenyltetrahydrofolate. 5,10-Methenyltetrahydrofolate + H2O <=> 10-Formyltetrahydrofolate + H+ (R01655, EC 3.5.4.9). Catalysed by methylenetetrahydrofolate dehydrogenase (NADP+) / methenyltetrahydrofolate cyclohydrolase: folD (NMP03_11245).
  5,10-Methenyltetrahydrofolate => 5,10-Methylenetetrahydrofolate. 5,10-Methylenetetrahydrofolate + NADP+ <=> 5,10-Methenyltetrahydrofolate + NADPH (R01220, EC 1.5.1.5). Catalysed by methylenetetrahydrofolate dehydrogenase (NADP+) / methenyltetrahydrofolate cyclohydrolase: folD.
  5,10-Methylenetetrahydrofolate => 5-Methyltetrahydrofolate. 5-Methyltetrahydrofolate + NAD+ <=> 5,10-Methylenetetrahydrofolate + NADH + H+ (R07168, EC 1.5.1.54). Catalysed by methylenetetrahydrofolate reductase (NADH): metF (NMP03_06755).
  Acetate => Acetyl-CoA. ATP + Acetate + CoA <=> AMP + Diphosphate + Acetyl-CoA (R00235, EC 6.2.1.1). Catalysed by acetyl-CoA synthetase: acs (NMP03_08460).
